Lipids in Pseudomonas hussainii JCM 19513
Subsystem of EMBL GEMs Pseudomonas hussainii JCM 19513, a genome-scale metabolic model of Pseudomonas hussainii JCM 19513. It holds 5 reactions and 2 genes.
The model file names no subsystems; reactions are grouped by the subsystem or pathway that their identifiers have in BiGG, VMH, KEGG or MetaCyc, so a group may be only a fragment of its pathway.

- Acetyl-CoA + Decanoyl CoA <=> 3-Oxododecanoyl-CoA + CoA in the cytosol. Acetyl CoA C acyltransferase  decanoyl CoA (EC 2.3.1.16), no gene assigned.
- Acetyl-CoA + Dodecanoyl CoA n C120CoA <=> 3-Oxotetradecanoyl-CoA + CoA in the cytosol. Acetyl CoA C acyltransferase  dodecanoyl CoA, no gene assigned.
- O2 + 2 2-Methylbutanoyl-CoA => 2 H2O + 2 Trans-2-Methylbut-2-enoyl-CoA in the cytosol. Acyl CoA dehydrogenase  2 methylbutnoyl CoA (EC 1.3.99.2), encoded by WP_074866438.1.
- NAD+ + Decanoyl CoA <=> Trans-Dec-2-enoyl-CoA + H+ + NADH in the cytosol. Acyl CoA dehydrogenase  decanoyl CoA (EC 1.1.1, 1.3.99.3), encoded by WP_074866438.1 or WP_074870523.1.
- NAD+ + Dodecanoyl CoA n C120CoA <=> H+ + NADH + Trans Dodec 2 enoyl CoA in the cytosol. Acyl CoA dehydrogenase  dodecanoyl CoA, encoded by WP_074866438.1 or WP_074870523.1.

Genes: WP_074866438.1, WP_074870523.1